Degradation of flavonoids - Vibrio rotiferianus
KEGG pathway vro00946
Organism: Vibrio rotiferianus (Prokaryotes > Bacteria > other Gammaproteobacteria > Vibrio)
Derived from the reference map by orthology, which does not show that the pathway is active here.
Class: Metabolism > Biosynthesis of other secondary metabolites

Reactions:
- Daidzin => Daidzein. Daidzin + H2O <=> Daidzein + beta-D-Glucose (R13051, EC 3.2.1.21). Catalysed by beta-glucosidase: BSZ04_04580; beta-glucosidase: BSZ04_04505.
- Genistin => Genistein. Genistin + H2O <=> Genistein + beta-D-Glucose (R13052, EC 3.2.1.21). Catalysed by beta-glucosidase: BSZ04_04580; beta-glucosidase: BSZ04_04505.
- Isoquercitrin => Quercetin. Isoquercitrin + H2O <=> Quercetin + beta-D-Glucose (R13065, EC 3.2.1.21). Catalysed by beta-glucosidase: BSZ04_04580; beta-glucosidase: BSZ04_04505.
- Naringenin 7-O-beta-D-glucoside => Naringenin. Naringenin 7-O-beta-D-glucoside + H2O <=> Naringenin + beta-D-Glucose (R13081, EC 3.2.1.21). Catalysed by beta-glucosidase: BSZ04_04580; beta-glucosidase: BSZ04_04505.
